Organism: Billgrantia endophytica. Proteins placed by automatic annotation (unreviewed entries).

Sub-pathway: D-glycero-alpha-D-manno-heptose 7-phosphate and D-glycero-beta-D-manno-heptose 7-phosphate from sedoheptulose 7-phosphate
Step 1 of 1: D-sedoheptulose-7-phosphate isomerase (EC 5.3.1.28). Genes: gmhA (C1H69_04070, A0A2N7U8X2)
  2 D-sedoheptulose 7-phosphate = D-glycero-alpha-D-manno-heptose 7-phosphate + D-glycero-beta-D-manno-heptose 7-phosphate [RHEA:27489]

Pathway: D-glycero-D-manno-heptose 7-phosphate biosynthesis (carbohydrate biosynthesis) in Billgrantia endophytica.
